One subsystem of 16bestgem Fistulifera solaris, a genome-scale metabolic model of Fistulifera solaris: 3 reactions and 15 genes.

1. aspartate-semialdehyde dehydrogenase
   L-aspartate 4-semialdehyde + phosphate + NADP+ <=> L-aspartyl-4-phosphate + NADPH + H+  (cytosol)
   Genes: FisN_14Lu089

2. bifunctional aspartokinase / homoserine dehydrogenase 1
   L-aspartate + ATP => L-aspartyl-4-phosphate + ADP  (cytosol)
   Genes: (FisN_15Hh161 and FisN_15Lh161) or (FisN_17Hh303 and FisN_17Lh303) or (FisN_33Lh028 and FisN_33Hh028) or (FisN_13Lh117 and FisN_13Hh117 and FisN_4Lh118 and FisN_4Hh118)

3. 6-deoxy-5-ketofructose 1-phosphate synthase
   methylglyoxal + β-D-fructofuranose 1,6-bisphosphate => D-glyceraldehyde 3-phosphate + 6-deoxy-5-ketofructose 1-phosphate  (cytosol)
   Genes: (FisN_10Hh410 and FisN_10Lh410) or (FisN_1Lh002 and FisN_1Hh002)

Genes: FisN_14Lu089, FisN_15Hh161, FisN_15Lh161, FisN_17Hh303, FisN_17Lh303, FisN_33Lh028, FisN_33Hh028, FisN_13Lh117, FisN_13Hh117, FisN_4Lh118, FisN_4Hh118, FisN_10Hh410, FisN_10Lh410, FisN_1Lh002, FisN_1Hh002

Subsystem: 3-dehydroquinate biosynthesis II (archaea)